EMBL GEMs Pantoea rwandensis ND04: Fructose and mannose metabolism
Organism: Pantoea rwandensis ND04
3 reactions and 4 genes.
The model file names no subsystems; reactions are grouped by the subsystem or pathway that their identifiers have in BiGG, VMH, KEGG or MetaCyc, so a group may be only a fragment of its pathway.

reaction | equation | compartment | EC | gene rule | PMID
FBA2: D Fructose 1 phosphate D glyceraldehyde 3 phosphate lyase | D-Fructose 1-phosphate <=> Dihydroxyacetone phosphate + D-Glyceraldehyde | cytosol | 4.1.2.13 | WP_038646276.1 or WP_038646940.1 or WP_038647132.1 | -
RMNt: L-rhamnose transport via proton symport | H+ [extracellular space] + L-Rhamnose [extracellular space] => H+ [cytosol] + L-Rhamnose [cytosol] | several | - | WP_038646875.1 | -
SBTD_D2: D sorbitol dehydrogenase  D fructose producing | NAD+ + D-Sorbitol => D-Fructose + H+ + NADH | cytosol | 1.1.1.15 | - | -

Genes: WP_038646276.1, WP_038646940.1, WP_038647132.1, WP_038646875.1